L-kynurenine degradation in Haloarchaeobius iranensis

Class: Amino-acid degradation. Proteins placed by automatic annotation (unreviewed entries).

Sub-pathway: L-alanine and anthranilate from L-kynurenine
Step 1 of 1: kynureninase (EC 3.7.1.3). Genes: SAMN05192554_12019 (A0A1G9ZFJ0)
  L-kynurenine + H2O = anthranilate + L-alanine + H(+) [RHEA:16813]
  3-hydroxy-L-kynurenine + H2O = 3-hydroxyanthranilate + L-alanine + H(+) [RHEA:25143]
